Starch and sucrose metabolism in Geimonas aurantiaca T 27
Subsystem of AGORA2 Geimonas aurantiaca T 27, a genome-scale metabolic model of Geimonas aurantiaca T 27, version 2.01. It holds 8 reactions and 4 genes.
Reactions are grouped by the subsystem they have in other AGORA2 strains.

reaction | equation | compartment | EC | gene rule | PMID
Amylomaltase (maltotriose) | Maltose + maltotriose → D-glucose + Maltotetraose | cytoplasm | 2.4.1.25 | GAU_RS02160 | -
Amylomaltase (maltotetraose) | Maltose + Maltotetraose → D-glucose + maltopentaose | cytoplasm | 2.4.1.25 | GAU_RS02160 | -
Amylomaltase (maltopentaose) | Maltose + maltopentaose → D-glucose + Maltohexaose | cytoplasm | 2.4.1.25 | GAU_RS02160 | -
Amylomaltase (maltohexaose) | Maltose + Maltohexaose → D-glucose + maltoheptaose | cytoplasm | 2.4.1.25 | GAU_RS02160 | -
beta-fructofuranosidase | H2O + Sucrose 6-phosphate → D-Fructose + D-Glucose 6-phosphate | cytoplasm | 3.2.1.26 | - | -
glycogen synthase (ADPGlc) | ADP alpha-D-glucoside(2-) → ADP + Glycogen + H+ | cytoplasm | 2.4.1.21 | GAU_RS16365 or GAU_RS06980 | -
glycogen phosphorylase | Glycogen + phosphate → D-Glucose 1-phosphate | cytoplasm | - | GAU_RS06985 | -
maltose-6-phosphate hydrolase | H2O + Maltose 6-phosphate → D-Glucose 6-phosphate + D-glucose | cytoplasm | 3.2.1.122 | - | -

Genes: GAU_RS02160, GAU_RS06985, GAU_RS16365, GAU_RS06980